A KEGG organism pathway
Organism: Nomascus leucogenys (northern white-cheeked gibbon) (Eukaryotes > Animals > Mammals > Primates)
The steps and any description are KEGG's general ones. This genome's genes are matched to them by orthology.

Reaction sequence 1
1. Lactosylceramide => Lc3Cer. UDP-N-acetyl-D-glucosamine + Lactosylceramide <=> UDP + Lc3Cer (R05971, EC 2.4.1.206). Catalysed by beta-1,3-N-acetylglucosaminyltransferase 5: B3GNT5 (100600878).
2. Lc3Cer => Lc4Cer. UDP-D-galactose + Lc3Cer <=> UDP + Lc4Cer (R06006, EC 2.4.1.86). Catalysed by beta-1,3-galactosyltransferase 5: B3GALT5 (100600022); beta-1,3-galactosyltransferase 1: B3GALT1 (100587051); beta-1,3-galactosyltransferase 2: B3GALT2 (100598456).

Further reactions
- Lc3Cer => Paragloboside. UDP-D-galactose + Lc3Cer <=> UDP + Paragloboside (R05977, EC 2.4.1.275, 2.4.1.-). Catalysed by beta-1,4-galactosyltransferase 1: B4GALT1 (100597531); beta-1,4-galactosyltransferase 2: B4GALT2 (100598306); beta-1,4-galactosyltransferase 3: B4GALT3 (100600657); beta-1,4-galactosyltransferase 4: B4GALT4 (100600025).
- Lc4Cer => 3'-isoLM1. CMP-N-acetylneuraminate + Lc4Cer <=> CMP + 3'-isoLM1 (R06153, EC 2.4.3.6). Catalysed by N-acetyllactosaminide alpha-2,3-sialyltransferase (sialyltransferase 6): ST3GAL3 (100596717); beta-galactoside alpha-2,3-sialyltransferase (sialyltransferase 4C): ST3GAL4 (100605252).
- Lc4Cer => IV2Fuc-Lc4Cer. GDP-L-fucose + Lc4Cer <=> GDP + IV2Fuc-Lc4Cer (R06156, EC 2.4.1.69). Catalysed by galactoside 2-L-fucosyltransferase 1/2: 100589182, FUT2 (100589750), FUT1 (100592672).
- IV2Fuc-Lc4Cer => Type IA glycolipid. UDP-N-acetyl-D-galactosamine + IV2Fuc-Lc4Cer <=> UDP + Type IA glycolipid (R06167, EC 2.4.1.40). Catalysed by histo-blood group ABO system transferase: ABO (115836398).
- IV2Fuc-Lc4Cer => Type IB glycolipid. UDP-D-galactose + IV2Fuc-Lc4Cer <=> UDP + Type IB glycolipid (R06168, EC 2.4.1.37). Catalysed by histo-blood group ABO system transferase: ABO.
- (Gal)3 (Glc)1 (GlcNAc)1 (Cer)1 => Type IB glycolipid. GDP-L-fucose + G00038 <=> GDP + Type IB glycolipid (R06170, EC 2.4.1.69). Catalysed by galactoside 2-L-fucosyltransferase 1/2: 100589182, FUT2, FUT1.
- Paragloboside => nLc5Cer. UDP-N-acetyl-D-glucosamine + Paragloboside <=> UDP + nLc5Cer (R05975, EC 2.4.1.149). Catalysed by N-acetyllactosaminide beta-1,3-N-acetylglucosaminyltransferase: B3GNT2 (100607325); beta-1,3-N-acetylglucosaminyltransferase 3: B3GNT3 (100596245); beta-1,3-N-acetylglucosaminyltransferase 4: B3GNT4 (100585350).
- nLc5Cer => nLc6Cer. UDP-D-galactose + nLc5Cer <=> UDP + nLc6Cer (R06033, EC 2.4.1.-). Catalysed by beta-1,4-galactosyltransferase 1: B4GALT1; beta-1,4-galactosyltransferase 3: B4GALT3; beta-1,4-galactosyltransferase 4: B4GALT4.
- nLc6Cer => nLc7Cer. UDP-N-acetyl-D-glucosamine + nLc6Cer <=> UDP + nLc7Cer (R05974, EC 2.4.1.149). Catalysed by N-acetyllactosaminide beta-1,3-N-acetylglucosaminyltransferase: B3GNT2; beta-1,3-N-acetylglucosaminyltransferase 3: B3GNT3.
- nLc6Cer => VI2Fuc-nLc6. GDP-L-fucose + nLc6Cer <=> GDP + VI2Fuc-nLc6 (R06035, EC 2.4.1.69). Catalysed by galactoside 2-L-fucosyltransferase 1/2: 100589182, FUT2, FUT1.
- VI2Fuc-nLc6 => (Gal)3 (Glc)1 (GlcNAc)2 (LFuc)2 (Cer)1. GDP-L-fucose + VI2Fuc-nLc6 <=> GDP + G00081 (R06076, EC 2.4.1.152, 2.4.1.65). Catalysed by 4-galactosyl-N-acetylglucosaminide 3-alpha-L-fucosyltransferase: FUT9 (100598858); galactoside alpha-1,3-fucosyltransferase 4: FUT4 (100585644); galactoside alpha-1,3-fucosyltransferase 5: 100591958, 115830897.
- (Gal)3 (Glc)1 (GlcNAc)2 (LFuc)2 (Cer)1 => Trifucosyl Lewis y. GDP-L-fucose + G00081 <=> GDP + Trifucosyl Lewis y (R06227, EC 2.4.1.152, 2.4.1.65, 2.4.1.-). Catalysed by 4-galactosyl-N-acetylglucosaminide 3-alpha-L-fucosyltransferase: FUT9; galactoside alpha-1,3-fucosyltransferase 4: FUT4; galactoside alpha-1,3-fucosyltransferase 5: 100591958, 115830897.
- VI2Fuc-nLc6 => (Gal)4 (Glc)1 (GlcNAc)2 (LFuc)1 (Cer)1. UDP-D-galactose + VI2Fuc-nLc6 <=> UDP + G00083 (R06190, EC 2.4.1.37). Catalysed by histo-blood group ABO system transferase: ABO.
- VI2Fuc-nLc6 => (Gal)3 (GalNAc)1 (Glc)1 (GlcNAc)2 (LFuc)1 (Cer)1. UDP-N-acetyl-D-galactosamine + VI2Fuc-nLc6 <=> UDP + G00072 (R06193, EC 2.4.1.40). Catalysed by histo-blood group ABO system transferase: ABO.
- nLc6Cer => VI3NeuAc-nLc6Cer. CMP-N-acetylneuraminate + nLc6Cer <=> CMP + VI3NeuAc-nLc6Cer (R06037, EC 2.4.3.6). Catalysed by N-acetyllactosaminide alpha-2,3-sialyltransferase (sialyltransferase 10): ST3GAL6 (100583585).
- nLc6Cer => V3Fuc-nLc6Cer. GDP-L-fucose + nLc6Cer <=> GDP + V3Fuc-nLc6Cer (R06038, EC 2.4.1.152, 2.4.1.65, 2.4.1.-). Catalysed by 4-galactosyl-N-acetylglucosaminide 3-alpha-L-fucosyltransferase: FUT9; galactoside alpha-1,3-fucosyltransferase 4: FUT4; galactoside alpha-1,3-fucosyltransferase 5: 100591958, 115830897.
- V3Fuc-nLc6Cer => V3Fuc,III3Fuc-nLc6Cer. GDP-L-fucose + V3Fuc-nLc6Cer <=> GDP + V3Fuc,III3Fuc-nLc6Cer (R06221, EC 2.4.1.152, 2.4.1.65, 2.4.1.-). Catalysed by 4-galactosyl-N-acetylglucosaminide 3-alpha-L-fucosyltransferase: FUT9; galactoside alpha-1,3-fucosyltransferase 4: FUT4; galactoside alpha-1,3-fucosyltransferase 5: 100591958, 115830897.
- nLc6Cer => (Gal)3 (Glc)1 (GlcNAc)3 (Cer)1. UDP-N-acetyl-D-glucosamine + nLc6Cer <=> UDP + G00077 (R06189, EC 2.4.1.150). Catalysed by N-acetyllactosaminide beta-1,6-N-acetylglucosaminyltransferase: 100600035, GCNT2 (100601598).
- nLc6Cer => III3Fuc-nLc6Cer. GDP-L-fucose + nLc6Cer <=> GDP + III3Fuc-nLc6Cer (R06230, EC 2.4.1.152, 2.4.1.65, 2.4.1.-). Catalysed by 4-galactosyl-N-acetylglucosaminide 3-alpha-L-fucosyltransferase: FUT9; galactoside alpha-1,3-fucosyltransferase 4: FUT4; galactoside alpha-1,3-fucosyltransferase 5: 100591958, 115830897.
- IV3Gala-nLc4-Cer => Type II B antigen. GDP-L-fucose + IV3Gala-nLc4-Cer <=> GDP + Type II B antigen (R06027, EC 2.4.1.-). Catalysed by galactoside 2-L-fucosyltransferase 1/2: 100589182, FUT2, FUT1.
- Paragloboside => IV2Fuc-nLc4Cer. GDP-L-fucose + Paragloboside <=> GDP + IV2Fuc-nLc4Cer (R06024, EC 2.4.1.69). Catalysed by galactoside 2-L-fucosyltransferase 1/2: 100589182, FUT2, FUT1.
- IV2Fuc-nLc4Cer => Type II B antigen. UDP-D-galactose + IV2Fuc-nLc4Cer <=> UDP + Type II B antigen (R06029, EC 2.4.1.37). Catalysed by histo-blood group ABO system transferase: ABO.
- IV2Fuc-nLc4Cer => III3,IV2Fuc-nLc4Cer. GDP-L-fucose + IV2Fuc-nLc4Cer <=> GDP + III3,IV2Fuc-nLc4Cer (R06095, EC 2.4.1.152, 2.4.1.65, 2.4.1.-). Catalysed by 4-galactosyl-N-acetylglucosaminide 3-alpha-L-fucosyltransferase: FUT9; galactoside alpha-1,3-fucosyltransferase 4: FUT4; galactoside alpha-1,3-fucosyltransferase 5: 100591958, 115830897.
- IV2Fuc-nLc4Cer => Type II A antigen. UDP-N-acetyl-D-galactosamine + IV2Fuc-nLc4Cer <=> UDP + Type II A antigen (R06187, EC 2.4.1.40). Catalysed by histo-blood group ABO system transferase: ABO.
- Paragloboside => III3Fuc-nLc4Cer. GDP-L-fucose + Paragloboside <=> GDP + III3Fuc-nLc4Cer (R06025, EC 2.4.1.152, 2.4.1.65, 2.4.1.-). Catalysed by 4-galactosyl-N-acetylglucosaminide 3-alpha-L-fucosyltransferase: FUT9; galactoside alpha-1,3-fucosyltransferase 4: FUT4; galactoside alpha-1,3-fucosyltransferase 5: 100591958, 115830897.
- Paragloboside => Sialyl-3-paragloboside. CMP-N-acetylneuraminate + Paragloboside <=> CMP + Sialyl-3-paragloboside (R06026, EC 2.4.3.6). Catalysed by N-acetyllactosaminide alpha-2,3-sialyltransferase (sialyltransferase 10): ST3GAL6.
- Sialyl-3-paragloboside => 3',8'-LD1. CMP-N-acetylneuraminate + Sialyl-3-paragloboside <=> CMP + 3',8'-LD1 (R06032, EC 2.4.3.8). Catalysed by alpha-N-acetylneuraminate alpha-2,8-sialyltransferase (sialyltransferase 8A): ST8SIA1 (100588840).
- Sialyl-3-paragloboside => IV3NeuAc,III3Fuc-nLc4Cer. GDP-L-fucose + Sialyl-3-paragloboside <=> GDP + IV3NeuAc,III3Fuc-nLc4Cer (R06075, EC 2.4.1.65, 2.4.1.-). Catalysed by galactoside alpha-1,3-fucosyltransferase 4: FUT4; galactoside alpha-1,3-fucosyltransferase 5: 100591958, 115830897; galactoside alpha-1,3-fucosyltransferase 7: FUT7 (100593653).
- Sialyl-3-paragloboside => IV4GalNAcb-SPG ganglioside. Sialyl-3-paragloboside + UDP-N-acetyl-D-galactosamine <=> IV4GalNAcb-SPG ganglioside + UDP (R13169, EC 2.4.1.165). Catalysed by beta-1,4-N-acetylgalactosaminyltransferase 2: B4GALNT2 (100584131).
- Paragloboside => IV4Gala-nLc4-Cer. UDP-D-galactose + Paragloboside <=> UDP + IV4Gala-nLc4-Cer (R11375, EC 2.4.1.228). Catalysed by lactosylceramide 4-alpha-galactosyltransferase: A4GALT (100582945).
- Paragloboside => PX2. UDP-N-acetyl-D-galactosamine + Paragloboside <=> UDP + PX2 (R11378, EC 2.4.1.79). Catalysed by galactosylgalactosylglucosylceramide beta-D-acetylgalactosaminyltransferase: B3GALNT1 (100582204).
- Gal-TypeIIA glycolipid => Type IIIH glycolipid. GDP-L-fucose + Gal-TypeIIA glycolipid <=> GDP + Type IIIH glycolipid (R06031, EC 2.4.1.69). Catalysed by galactoside 2-L-fucosyltransferase 1/2: 100589182, FUT2, FUT1.
- Type IIIH glycolipid => Type IIIA glycolipid. UDP-N-acetyl-D-galactosamine + Type IIIH glycolipid <=> UDP + Type IIIA glycolipid (R06197, EC 2.4.1.40). Catalysed by histo-blood group ABO system transferase: ABO.
- nLc8Cer => (Gal)4 (Glc)1 (GlcNAc)3 (LFuc)1 (Cer)1. GDP-L-fucose + nLc8Cer <=> GDP + G00084 (R06039, EC 2.4.1.152, 2.4.1.65, 2.4.1.-). Catalysed by 4-galactosyl-N-acetylglucosaminide 3-alpha-L-fucosyltransferase: FUT9; galactoside alpha-1,3-fucosyltransferase 4: FUT4; galactoside alpha-1,3-fucosyltransferase 5: 100591958, 115830897.
- (Gal)4 (Glc)1 (GlcNAc)3 (LFuc)1 (Cer)1 => (Gal)4 (Glc)1 (GlcNAc)3 (LFuc)2 (Cer)1. GDP-L-fucose + G00084 <=> GDP + G00085 (R06222, EC 2.4.1.152, 2.4.1.65, 2.4.1.-). Catalysed by 4-galactosyl-N-acetylglucosaminide 3-alpha-L-fucosyltransferase: FUT9; galactoside alpha-1,3-fucosyltransferase 4: FUT4; galactoside alpha-1,3-fucosyltransferase 5: 100591958, 115830897.
- (Gal)4 (Glc)1 (GlcNAc)3 (LFuc)2 (Cer)1 => (Gal)4 (Glc)1 (GlcNAc)3 (LFuc)3 (Cer)1. GDP-L-fucose + G00085 <=> GDP + G00086 (R06224, EC 2.4.1.152, 2.4.1.65, 2.4.1.-). Catalysed by 4-galactosyl-N-acetylglucosaminide 3-alpha-L-fucosyltransferase: FUT9; galactoside alpha-1,3-fucosyltransferase 4: FUT4; galactoside alpha-1,3-fucosyltransferase 5: 100591958, 115830897.
- (Gal)4 (GalNAc)1 (Glc)1 (GlcNAc)2 (LFuc)1 (Cer)1 => (Gal)4 (GalNAc)1 (Glc)1 (GlcNAc)2 (LFuc)2 (Cer)1. GDP-L-fucose + G00073 <=> GDP + G00074 (R06041, EC 2.4.1.69). Catalysed by galactoside 2-L-fucosyltransferase 1/2: 100589182, FUT2, FUT1.
- (Gal)4 (GalNAc)1 (Glc)1 (GlcNAc)2 (LFuc)2 (Cer)1 => Type IIIAb. UDP-N-acetyl-D-galactosamine + G00074 <=> UDP + Type IIIAb (R06191, EC 2.4.1.40). Catalysed by histo-blood group ABO system transferase: ABO.
- GDP-L-fucose + iso-nLc8Cer <=> GDP + Monofucosyllactoisooctaosylceramide (R06085, EC 2.4.1.69). Catalysed by galactoside 2-L-fucosyltransferase 1/2: 100589182, FUT2, FUT1.
- GDP-L-fucose + Monofucosyllactoisooctaosylceramide <=> GDP + G00079 (R06086, EC 2.4.1.69). Catalysed by galactoside 2-L-fucosyltransferase 1/2: 100589182, FUT2, FUT1.
- GDP-L-fucose + iso-nLc8Cer <=> GDP + Monofucosyllactoisooctaosylceramide (R06089, EC 2.4.1.69). Catalysed by galactoside 2-L-fucosyltransferase 1/2: 100589182, FUT2, FUT1.
- GDP-L-fucose + Monofucosyllactoisooctaosylceramide <=> GDP + G00079 (R06090, EC 2.4.1.69). Catalysed by galactoside 2-L-fucosyltransferase 1/2: 100589182, FUT2, FUT1.

The pathway described above: Glycosphingolipid biosynthesis - lacto and neolacto series - Nomascus leucogenys (northern white-cheeked gibbon)
KEGG pathway nle00601
Class: Metabolism > Glycan biosynthesis and metabolism

Modules complete in this genome
- Glycosphingolipid biosynthesis, lacto-series, LacCer => Lc4Cer (M00070)
- Glycosphingolipid biosynthesis, neolacto-series, LacCer => nLc4Cer (M00071)
